Gut microbiome atlas model msp_1145: Tyrosine metabolism
Organism: unclassified Lachnospiraceae (metagenomic species pangenome msp_1145)
4 reactions.
The model file names no subsystems; reactions are grouped by the subsystem or pathway that their identifiers have in BiGG, VMH, KEGG or MetaCyc, so a group may be only a fragment of its pathway.

1. L-Tyrosine carboxy-lyase, EC 4.1.1.25, 4.1.1.28
   H+ + L-Tyrosine -> CO2 + Tyramine  (cytosol)

2. 3-Hydroxy-L-tyrosine carboxy-lyase, EC 4.1.1.25, 4.1.1.28
   H+ + L-Dopa -> CO2 + Dopamine  (cytosol)

3. 4-Hydroxyphenylacetate:CoA ligase (AMP-forming), EC 6.2.1.30, 6.2.1.-
   ATP + CoA + H+ + 4-Hydroxyphenylacetate -> PPi + AMP + 4-Hydroxyphenylacetyl-CoA  (cytosol)

4. 3,4-Dihydroxyphenylethyleneglycol:NAD+ oxidoreductase, EC 1.1.1.1
   NADH + H+ + 3,4-Dihydroxymandelaldehyde -> NAD + 3,4-Dihydroxyphenylethyleneglycol  (cytosol)